Pathway: Taurine and hypotaurine metabolism - Mycolicibacillus koreensis
KEGG pathway mkr00430
Organism: Mycolicibacillus koreensis (Prokaryotes > Bacteria > Actinomycetota > Mycolicibacillus)
Derived from the reference map by orthology, which does not show that the pathway is active here.
Class: Metabolism > Metabolism of other amino acids

Phosphate acetyltransferase-acetate kinase pathway, acetyl-CoA => acetate (module M00579, complete in this genome):
1. Acetyl-CoA <=> Acetyl phosphate. Acetyl-CoA + Orthophosphate <=> CoA + Acetyl phosphate (R00230, EC 2.3.1.8). Catalysed by phosphate acetyltransferase: pta (MKOR_26770).
2. Acetyl phosphate <=> Acetate. ATP + Acetate <=> ADP + Acetyl phosphate (R00315, EC 2.7.2.1). Catalysed by acetate kinase: ackA (MKOR_26760).

Further reactions:
* L-Cysteate => Taurine. L-Cysteate <=> Taurine + CO2 (R01682, EC 4.1.1.15). Catalysed by glutamate decarboxylase: gadB (MKOR_21700).
* L-Glutamate => 2-Oxoglutarate. L-Glutamate + NAD+ + H2O <=> 2-Oxoglutarate + Ammonia + NADH + H+ (R00243, EC 1.4.1.2). Catalysed by glutamate dehydrogenase: gdh (MKOR_02940).
* Taurine => 5-L-Glutamyl-taurine. (5-L-Glutamyl)-peptide + Taurine <=> Peptide + 5-L-Glutamyl-taurine (R01687, EC 2.3.2.2). Catalysed by gamma-glutamyltranspeptidase / glutathione hydrolase: ggtA (MKOR_37090).
* 3-Sulfino-L-alanine => Hypotaurine. 3-Sulfino-L-alanine <=> Hypotaurine + CO2 (R02466, EC 4.1.1.15). Catalysed by glutamate decarboxylase: gadB.

Compounds on the reference map, across all species:
Pyruvate; Acetyl-CoA; L-Glutamate; 2-Oxoglutarate; Acetate; L-Alanine; Acetaldehyde; Sulfite; L-Cysteine; Acetyl phosphate; Taurine; L-Cysteate; Hypotaurine; Sulfoacetaldehyde; 3-Sulfino-L-alanine; Cysteamine; Taurocyamine; N-Phosphotaurocyamine; Taurocholate; 2-Hydroxyethanesulfonate; 5-L-Glutamyl-taurine; Aminoacetaldehyde; Sulfoacetate; Sulfoacetyl-CoA

Modules complete in this genome:
* Phosphate acetyltransferase-acetate kinase pathway, acetyl-CoA => acetate (M00579)

Related pathways:
* Cysteine and methionine metabolism; Cyanoamino acid metabolism; Glutathione metabolism; Pyruvate metabolism; Sulfur metabolism
